Organism: Oryza sativa ssp. indica
Source: MapMan bin assignment (PLAZA 5.0)

Genes assigned to this bin (4):
OsR498G0917014000.01, OsR498G0408838500.01, OsR498G0204670000.01, OsR498G0408838100.01

MapMan bin: Phytohormone action > signalling peptides > CRP (cysteine-rich-peptide) category > RALF/RALFL-peptide activity > receptor CrRLK1L chaperone (LLG)
Identifier: 11.10.2.4.3
Parent bin: Phytohormone action > signalling peptides > CRP (cysteine-rich-peptide) category > RALF/RALFL-peptide activity
